A KEGG organism pathway
Organism: Streptomyces rochei (Prokaryotes > Bacteria > Actinomycetota > Streptomyces)
The steps and any description are KEGG's general ones. This genome's genes are matched to them by orthology.

## Genes
* SRO_5135: N-acetylmuramoyl-L-alanine amidase [K01448; EC 3.5.1.28]
* SRO_3654: peptidylprolyl isomerase [K03767; EC 5.2.1.8]

Name of this pathway: Cationic antimicrobial peptide (CAMP) resistance - Streptomyces rochei
KEGG pathway srj01503
Class: Human Diseases > Drug resistance: antimicrobial

Cationic antimicrobial peptides (CAMPs) play an important role in host defense against microbial infection and are key components of the innate immune response. These are found among all classes of life ranging from prokaryotes to humans. In addition to the natural peptides, thousands of synthetic variants have been produced. CAMPs weaken the integrity of the bacterial inner and outer membranes and subsequently kill bacterial cells. On the other hand, bacteria have developed a number of mechanisms against CAMPs. These resistance mechanisms include decreased affinity to CAMPs by substitution of anionic cell surface constituents with cationic molecules; biosynthesis and crosslinking of cell envelope components; external trapping mechanisms that bind or neutralize the CAMPs by direct secretion of proteins, or the release of CAMPs binding molecules from the host cell surface; membrane efflux pumps; and production of peptidases.
